One subsystem of EMBL GEMs Bacillus acidiceler DSM 18954, a genome-scale metabolic model of Bacillus acidiceler DSM 18954: 5 reactions and 2 genes.
The model file names no subsystems; reactions are grouped by the subsystem or pathway that their identifiers have in BiGG, VMH, KEGG or MetaCyc, so a group may be only a fragment of its pathway.

reaction | equation | compartment | EC | gene rule | PMID
FmnRD dependent monooxygenase  methanesulfonate | Methanesulfonate + O2 + Flavin mononucleotide reduced => Formaldehyde + FMN + H+ + H2O + Sulfite | cytosol | - | B6K90_RS06790 [WP_088011995_1] | -
Sulfite reductase  NADPH2 | 4 H+ + 3 NADPH + Sulfite => 3 H2O + Hydrogen sulfide + 3 NADP+ | cytosol | 1.8.1.2 | B6K90_RS20820 [WP_088014642_1] | -
FMN dependent monooxygenase  butanesulfonate | O2 + Butanesulfonate + Flavin mononucleotide reduced => Butanal + FMN + H+ + H2O + Sulfite | cytosol | - | B6K90_RS06790 [WP_088011995_1] | -
FMN dependent monooxygenase  hexanesulfonate | O2 + Flavin mononucleotide reduced + Hexanesulfonate => FMN + H+ + H2O + Sulfite + Hexanal | cytosol | - | B6K90_RS06790 [WP_088011995_1] | -
FMN dependent monooxygenase  taurine | O2 + Taurine + Flavin mononucleotide reduced => FMN + H+ + H2O + Sulfite + Aminoacetaldehyde | cytosol | - | B6K90_RS06790 [WP_088011995_1] | -

Subsystem: Phosphate and sulfur